Central Metabolism in Bacillus lentus NBRC 16444
Subsystem of EMBL GEMs Bacillus lentus NBRC 16444, a genome-scale metabolic model of Bacillus lentus NBRC 16444. It holds 3 reactions and 5 genes.
The model file names no subsystems; reactions are grouped by the subsystem or pathway that their identifiers have in BiGG, VMH, KEGG or MetaCyc, so a group may be only a fragment of its pathway.

- Myo-Inositol + NAD+ -> H+ + NADH + 2-Inosose in the cytosol. Inositol 2-dehydrogenase (EC 1.1.1.18), encoded by WP_066143733.1 or WP_066144549.1 or WP_066146529.1.
- Acetoacetate + Succinyl-CoA -> Acetoacetyl-CoA + Succinate in the cytosol. 3-oxoacid CoA-transferase (Succinyl-CoA: acetoacetate) (EC 2.8.3.5), encoded by WP_066137551.1 and WP_082788586.1.
- CoA + Pyruvate + Ferredoxin (oxidized form 4:2) -> Acetyl-CoA + CO2 + H+ + Ferredoxin (reduced form 4:2) in the cytosol. Pyruvate synthase, no gene assigned.

Genes: WP_066143733.1, WP_066144549.1, WP_066146529.1, WP_066137551.1, WP_082788586.1